Organism: Pseudarthrobacter siccitolerans. Proteins placed by automatic annotation (unreviewed entries).

Sub-pathway: FAD from FMN
Step 1 of 1: FAD synthase (EC 2.7.7.2); riboflavin kinase (EC 2.7.1.26). Genes: ribF (ARTSIC4J27_2762, A0A024H4S9)
  FMN + ATP + H(+) = FAD + diphosphate [RHEA:17237]
  riboflavin + ATP = FMN + ADP + H(+) [RHEA:14357]

Pathway: FAD biosynthesis (cofactor biosynthesis) in Pseudarthrobacter siccitolerans.
